Methionine Metabolism in Chitinivibrio alkaliphilus ACht1
Subsystem of EMBL GEMs Chitinivibrio alkaliphilus ACht1, a genome-scale metabolic model of Chitinivibrio alkaliphilus ACht1. It holds 14 reactions and 11 genes.
The model file names no subsystems; reactions are grouped by the subsystem or pathway that their identifiers have in BiGG, VMH, KEGG or MetaCyc, so a group may be only a fragment of its pathway.

1. Homoserine O trans acetylase, EC 2.3.1.31
   Acetyl-CoA + L-Homoserine <=> CoA + O Acetyl L homoserine  (cytosol)
   Genes: WP_022636059.1 or WP_022636866.1 or WP_022637463.1

2. O acetylhomoserine  thiol  lyase, EC 2.5.1.49
   Hydrogen sulfide + O Acetyl L homoserine => Acetate + H+ + L-Homocysteine  (cytosol)
   Genes: WP_022636496.1 or WP_022637463.1

3. Adenosylhomocysteinase, EC 3.3.1.1
   S-Adenosyl-L-homocysteine + H2O <=> Adenosine + L-Homocysteine  (cytosol)
   Genes: WP_022636123.1

4. Methionine synthase, EC 2.1.1.13
   5-Methyltetrahydrofolate + L-Homocysteine => H+ + L-Methionine + 5,6,7,8-Tetrahydrofolate  (cytosol)
   Genes: WP_022635607.1 or WP_022637372.1

5. Methionine adenosyltransferase, EC 2.5.1.6
   ATP + H2O + L-Methionine => S-Adenosyl-L-methionine + Phosphate + Diphosphate  (cytosol)
   Genes: WP_022637617.1

6. Cytosine 5 methyltransferase, EC 2.1.1.37
   S-Adenosyl-L-methionine + Cytosine <=> S-Adenosyl-L-homocysteine + H+ + 5-Methylcytosine  (cytosol)

7. S-adenosylhomocysteine nucleosidase, EC 3.2.2.9
   S-Adenosyl-L-homocysteine + H2O => Adenine + S-Ribosyl-L-homocysteine  (cytosol)
   Genes: WP_022635850.1 or WP_022636886.1

8. METS, EC 2.1.1.13
   5-Methyltetrahydrofolate + L-Homocysteine => L-Methionine + 5,6,7,8-Tetrahydrofolate  (cytosol)
   Genes: WP_022635607.1

9. Metb1, EC 2.5.1.48
   L-Cysteine + O Acetyl L homoserine => Acetate + L-Cystathionine + H+  (cytosol)
   Genes: WP_022636496.1 or WP_081698003.1

10. Cystathionine g lyase, EC 4.4.1.1
   L-Cystathionine + H2O => 2-Oxobutanoate + L-Cysteine + Ammonium  (cytosol)

11. O-succinylhomoserine lyase (L-cysteine), EC 2.5.1.48
   L-Cysteine + O-Succinyl-L-homoserine => L-Cystathionine + H+ + Succinate  (cytosol)
   Genes: WP_022636496.1

12. Homoserine O-succinyltransferase, EC 2.3.1.46
   L-Homoserine + Succinyl-CoA => CoA + O-Succinyl-L-homoserine  (cytosol)
   Genes: WP_022636059.1

13. O-succinylhomoserine lyase (H2S), EC 2.5.1.48
   Hydrogen sulfide + O-Succinyl-L-homoserine => H+ + L-Homocysteine + Succinate  (cytosol)
   Genes: WP_022636496.1 or WP_022637463.1

14. O succinylhomoserine lyase  elimination   reversible, EC 4.2.99.9
   H2O + O-Succinyl-L-homoserine => 2-Oxobutanoate + H+ + Ammonium + Succinate  (cytosol)
   Genes: WP_022636496.1 or WP_081698003.1

Genes: WP_022636123.1, WP_022635850.1, WP_022636886.1, WP_022636496.1, WP_022637463.1, WP_022636059.1, WP_022636866.1, WP_022637617.1, WP_081698003.1, WP_022635607.1, WP_022637372.1